MapMan bin: Photosynthesis > photophosphorylation > chlororespiration > NADH dehydrogenase-like (NDH) complex > assembly and maintenance > Cpn60 chaperonin heterodimer
Species: Medicago truncatula
Database: MapMan bin assignment (PLAZA 5.0)
Identifier: 1.1.8.1.6.2
Parent bin: Photosynthesis > photophosphorylation > chlororespiration > NADH dehydrogenase-like (NDH) complex > assembly and maintenance
Child terms with annotated genes: Photosynthesis > photophosphorylation > chlororespiration > NADH dehydrogenase-like (NDH) complex > assembly and maintenance > Cpn60 chaperonin heterodimer > subunit alpha (2); Photosynthesis > photophosphorylation > chlororespiration > NADH dehydrogenase-like (NDH) complex > assembly and maintenance > Cpn60 chaperonin heterodimer > subunit beta (2)

Photosynthesis > photophosphorylation > chlororespiration > NADH dehydrogenase-like (NDH) complex > assembly and maintenance > Cpn60 chaperonin heterodimer > subunit alpha (2):
- Medtr4g057970
- Medtr4g084130

Photosynthesis > photophosphorylation > chlororespiration > NADH dehydrogenase-like (NDH) complex > assembly and maintenance > Cpn60 chaperonin heterodimer > subunit beta (2):
- Medtr1g017380
- Medtr1g017390
